A KEGG organism pathway
Organism: Nitrosopumilus cobalaminigenes (Prokaryotes > Archaea > Nitrososphaerota > Nitrosopumilus)
Projected from a reference pathway through KEGG orthologs, so not all of it need apply to this organism.

## Reaction sequence 1
1) UMP <=> UDP. ATP + UMP <=> ADP + UDP (R00158, EC 2.7.4.22). Catalysed by uridylate kinase: pyrH (C5F47_08760).
2) UDP <=> UTP. ATP + UDP <=> ADP + UTP (R00156, EC 2.7.4.6). Catalysed by nucleoside-diphosphate kinase: C5F47_01130.
3) UTP => CTP. ATP + UTP + Ammonia <=> ADP + Orthophosphate + CTP (R00571, EC 6.3.4.2). Catalysed by CTP synthase: pyrG (C5F47_04095). Alternatively: ATP + UTP + L-Glutamine + H2O <=> ADP + Orthophosphate + CTP + L-Glutamate (R00573, EC 6.3.4.2). Catalysed by CTP synthase: pyrG.
4) CTP <=> CDP. ATP + CDP <=> ADP + CTP (R00570, EC 2.7.4.6). Catalysed by nucleoside-diphosphate kinase: C5F47_01130.

## Reaction sequence 2 (genes listed for only part of it)
1) L-Glutamine => Carbamoyl phosphate. 2 ATP + L-Glutamine + HCO3- + H2O <=> 2 ADP + Orthophosphate + L-Glutamate + Carbamoyl phosphate (R00575, EC 6.3.5.5). Catalysed by carbamoyl-phosphate synthase large subunit: C5F47_03060; carbamoyl-phosphate synthase small subunit: C5F47_03055.
2) Carbamoyl phosphate => N-Carbamoyl-L-aspartate. Carbamoyl phosphate + L-Aspartate <=> Orthophosphate + N-Carbamoyl-L-aspartate (R01397, EC 2.1.3.2). Catalysed by aspartate carbamoyltransferase catalytic subunit: C5F47_08665; aspartate carbamoyltransferase regulatory subunit: C5F47_08670.
3) N-Carbamoyl-L-aspartate <=> (S)-Dihydroorotate. Reaction R01993. No gene is listed for this step.
4) (S)-Dihydroorotate <=> Orotate. (S)-Dihydroorotate + NAD+ <=> Orotate + H+ + NADH (R01869, EC 1.3.1.14). Catalysed by dihydroorotate dehydrogenase electron transfer subunit: C5F47_07385; dihydroorotate dehydrogenase (NAD+) catalytic subunit: C5F47_07390.
5) Orotate + 5-Phospho-alpha-D-ribose 1-diphosphate <=> Orotidine 5'-phosphate. Orotidine 5'-phosphate + Diphosphate <=> Orotate + 5-Phospho-alpha-D-ribose 1-diphosphate (R01870, EC 2.4.2.10). Catalysed by orotate phosphoribosyltransferase: C5F47_01550.
6) Orotidine 5'-phosphate => UMP. Orotidine 5'-phosphate <=> UMP + CO2 (R00965, EC 4.1.1.23). Catalysed by orotidine-5'-phosphate decarboxylase: C5F47_07525.

## Reaction sequence 3
1) ADP => dADP. dADP + Thioredoxin disulfide + H2O <=> Thioredoxin + ADP (R02017, EC 1.17.4.1). Catalysed by ribonucleoside-diphosphate reductase alpha chain: C5F47_08535.
2) dADP => dATP. ATP + dADP <=> ADP + dATP (R01137, EC 2.7.4.6). Catalysed by nucleoside-diphosphate kinase: C5F47_01130.
3) New starting compound: GDP => dGDP. dGDP + Thioredoxin disulfide + H2O <=> GDP + Thioredoxin (R02019, EC 1.17.4.1). Catalysed by ribonucleoside-diphosphate reductase alpha chain: C5F47_08535.
4) dGDP => dGTP. ATP + dGDP <=> ADP + dGTP (R01857, EC 2.7.4.6). Catalysed by nucleoside-diphosphate kinase: C5F47_01130.
5) New starting compound: CDP => dCDP. dCDP + Thioredoxin disulfide + H2O <=> Thioredoxin + CDP (R02024, EC 1.17.4.1). Catalysed by ribonucleoside-diphosphate reductase alpha chain: C5F47_08535.
6) dCDP <=> dCTP. ATP + dCDP <=> ADP + dCTP (R02326, EC 2.7.4.6). Catalysed by nucleoside-diphosphate kinase: C5F47_01130.
7) New starting compound: UDP => dUDP. dUDP + Thioredoxin disulfide + H2O <=> Thioredoxin + UDP (R02018, EC 1.17.4.1). Catalysed by ribonucleoside-diphosphate reductase alpha chain: C5F47_08535.
8) dUDP <=> dUTP. ATP + dUDP <=> ADP + dUTP (R02331, EC 2.7.4.6). Catalysed by nucleoside-diphosphate kinase: C5F47_01130.

## Further reactions
  5,6-Dihydrouracil <=> 3-Ureidopropionate. 5,6-Dihydrouracil + H2O <=> 3-Ureidopropionate (R02269, EC 3.5.2.2). Catalysed by dihydropyrimidinase: C5F47_01060.
  (R)-5,6-Dihydrothymine <=> (R)-3-Ureidoisobutyrate. (R)-5,6-Dihydrothymine + H2O <=> (R)-3-Ureidoisobutyrate (R03055, EC 3.5.2.2). Catalysed by dihydropyrimidinase: C5F47_01060.
  dTMP => dTDP. ATP + dTMP <=> ADP + dTDP (R02094, EC 2.7.4.9). Catalysed by dTMP kinase: tmk (C5F47_08770).
  dTDP <=> dTTP. ATP + dTDP <=> ADP + dTTP (R02093, EC 2.7.4.6). Catalysed by nucleoside-diphosphate kinase: C5F47_01130.
  dUMP => dUDP. ATP + dUMP <=> ADP + dUDP (R02098, EC 2.7.4.9). Catalysed by dTMP kinase: tmk.
  UTP => dUTP. UTP + Formate <=> dUTP + CO2 + H2O (R11635, EC 1.1.98.6). Catalysed by ribonucleoside-triphosphate reductase (formate): C5F47_08540.
  CMP <=> CDP. ATP + CMP <=> ADP + CDP (R00512, EC 2.7.4.25). Catalysed by CMP/dCMP kinase: C5F47_02070.
  dCMP => dUMP. dCMP + H2O <=> dUMP + Ammonia (R01663, EC 3.5.4.12). Catalysed by dCMP deaminase: C5F47_03845.
  dCMP <=> dCDP. ATP + dCMP <=> ADP + dCDP (R01665, EC 2.7.4.25). Catalysed by CMP/dCMP kinase: C5F47_02070.
  2'-Deoxy-5-hydroxymethylcytidine-5'-diphosphate => 2'-Deoxy-5-hydroxymethylcytidine-5'-triphosphate. 2'-Deoxy-5-hydroxymethylcytidine-5'-diphosphate + ATP <=> 2'-Deoxy-5-hydroxymethylcytidine-5'-triphosphate + ADP (R00139, EC 2.7.4.6). Catalysed by nucleoside-diphosphate kinase: C5F47_01130.
  CTP => dCTP. CTP + Formate <=> dCTP + CO2 + H2O (R11636, EC 1.1.98.6). Catalysed by ribonucleoside-triphosphate reductase (formate): C5F47_08540.
  P1,P4-Bis(5'-uridyl) tetraphosphate => UTP. P1,P4-Bis(5'-uridyl) tetraphosphate + H2O <=> UTP + UMP (R00969, EC 3.6.1.17). Catalysed by bis(5'-nucleosidyl)-tetraphosphatase: C5F47_07520.

The pathway described above: Pyrimidine metabolism - Nitrosopumilus cobalaminigenes
KEGG pathway ncl00240
Class: Metabolism > Nucleotide metabolism

## Modules complete in this genome
  Pyrimidine ribonucleotide biosynthesis, UMP => UDP/UTP,CDP/CTP (M00052)
